A KEGG organism pathway
Organism: Lentibacillus amyloliquefaciens (Prokaryotes > Bacteria > Bacilli > Lentibacillus)
Projected from a reference pathway through KEGG orthologs, so not all of it need apply to this organism.

## Genes
  AOX59_12750: preprotein translocase subunit SecY [K03076]
  AOX59_12925: preprotein translocase subunit SecE [K03073]
  AOX59_18650: preprotein translocase subunit SecG [K03075]
  AOX59_05920: preprotein translocase subunit SecD [K12257]
  AOX59_05945: preprotein translocase subunit YajC [K03210]
  AOX59_13735: OxaA precursor [K03217]
  AOX59_18250: preprotein translocase subunit SecA [K03070; EC 7.4.2.8]
  AOX59_01795: signal recognition particle [K03106; EC 3.6.5.4]
  AOX59_01785: signal recognition particle-docking protein FtsY [K03110]
  AOX59_01010: arsenic-transporting ATPase [K01551; EC 7.3.2.7, 7.3.-.-]
  AOX59_00305: hypothetical protein [K03116]
  AOX59_04425: preprotein translocase subunit TatA [K03116]
  tatA (AOX59_04430): preprotein translocase subunit SecA [K03116]
  AOX59_04420: preprotein translocase subunit TatC [K03118]
  AOX59_01095: S26 family signal peptidase [K03100; EC 3.4.21.89]
  AOX59_08680: S26 family signal peptidase [K03100; EC 3.4.21.89]
  AOX59_01830: S26 family signal peptidase [K03100; EC 3.4.21.89]
  AOX59_01565: signal peptidase II [K03101; EC 3.4.23.36]
  AOX59_17530: S26 family signal peptidase [K13280; EC 3.4.21.89]

This pathway is Protein export - Lentibacillus amyloliquefaciens.
KEGG pathway lao03060
Class: Genetic Information Processing > Folding, sorting and degradation
